Organism: Hymenobacter swuensis DY53, genome GCF_000576555.1 (Bacteroidota); 5 of 8 orthologous groups of one pathway present.

- Pgl, 6-phosphogluconolactonase (COG0363; EC 3.1.1.31): HSW_RS22180 (WP_044003948.1, 639 aa)
- Rpe, Ribulose-5-phosphate 3-epimerase (COG0036; EC 5.1.3.1): HSW_RS11890 (WP_052346377.1, 227 aa)
- RpiB, Ribose 5-phosphate isomerase B (COG0698; EC 5.3.1.6): HSW_RS21640 (WP_044003838.1, 142 aa)
- TktA, Transketolase (COG0021; EC 2.2.1.1): HSW_RS14315 (WP_044002486.1, 686 aa)
- TalB, Transaldolase (COG0176; EC 2.2.1.2): HSW_RS09335 (WP_044001720.1, 218 aa), HSW_RS14320 (WP_044002487.1, 379 aa)
Not found in this genome: Zwf (COG0364), Gnd (COG0362), RpiA (COG0120)

Pathway or system: Pentose phosphate pathway.
